L-lysine degradation via saccharopine pathway in Lwoffella lincolnii

Class: Amino-acid degradation. Proteins placed by automatic annotation (unreviewed entries).

Sub-pathway: glutaryl-CoA from L-lysine
Step 6 of 6: dihydrolipoyllysine-residue succinyltransferase (EC 2.3.1.61). Genes: B0682_05495 (A0A1T0CE29)
  N(6)-[(R)-dihydrolipoyl]-L-lysyl-[protein] + succinyl-CoA = N(6)-[(R)-S(8)-succinyldihydrolipoyl]-L-lysyl-[protein] + CoA [RHEA:15213]
